Chromatin organisation > DNA methylation > ROS1-mediated DNA demethylation > ROS1-recruitment complex > methylation reader component MBD7
Avicennia marina, MapMan bin assignment (PLAZA 5.0)

Identifier: 12.5.3.2.1
Parent bin: Chromatin organisation > DNA methylation > ROS1-mediated DNA demethylation > ROS1-recruitment complex

Genes assigned to this bin (1):
- MSTRG.21183
